Protein biosynthesis > ribosome biogenesis > large ribosomal subunit (LSU) > LSU proteome > component uL14
Glycine max, MapMan bin assignment (MapMan store resource 533)

Identifier: 17.1.2.1.14
Parent bin: Protein biosynthesis > ribosome biogenesis > large ribosomal subunit (LSU) > LSU proteome

Genes assigned to this bin (5):
glyma.20g085400 LOC100306699 LOC100786299 LOC100794110 LOC100811636
